L-leucine biosynthesis in Sphingomonas oligophenolica

Class: Amino-acid biosynthesis. Proteins placed by automatic annotation (unreviewed entries).

Sub-pathway: L-leucine from 3-methyl-2-oxobutanoate
Step 1 of 4: 2-isopropylmalate synthase (EC 2.3.3.13). Genes: leuA (EAH84_07575, A0A502CKJ6)
  3-methyl-2-oxobutanoate + acetyl-CoA + H2O = (2S)-2-isopropylmalate + CoA + H(+) [RHEA:21524]
Step 2 of 4: 3-isopropylmalate dehydratase (EC 4.2.1.33). Genes: leuD (EAH84_10715, A0A502CHW6), leuC (EAH84_10705, A0A502CKD2)
  (2R,3S)-3-isopropylmalate = (2S)-2-isopropylmalate [RHEA:32287]
Step 3 of 4: 3-isopropylmalate dehydrogenase (EC 1.1.1.85). Genes: leuB (EAH84_06360, A0A502CLN2)
  (2R,3S)-3-isopropylmalate + NAD(+) = 4-methyl-2-oxopentanoate + CO2 + NADH [RHEA:32271]
Step 4 of 4: branched-chain-amino-acid transaminase (EC 2.6.1.42). Genes: EAH84_08830 (A0A502CH35)
  L-valine + 2-oxoglutarate = 3-methyl-2-oxobutanoate + L-glutamate [RHEA:24813]
  L-leucine + 2-oxoglutarate = 4-methyl-2-oxopentanoate + L-glutamate [RHEA:18321]
  L-isoleucine + 2-oxoglutarate = (S)-3-methyl-2-oxopentanoate + L-glutamate [RHEA:24801]
